A KEGG organism pathway
Organism: Emticicia oligotrophica (Prokaryotes > Bacteria > Bacteroidota > Emticicia)
The steps and any description are KEGG's general ones. This genome's genes are matched to them by orthology.
Only part of this genome's gene assignments is listed here.

Reactions:
- 2,4-Diamino-6-nitrotoluene <=> 2,4-Diamino-6-hydroxylaminotoluene (R08034, EC 1.12.99.6). Catalysed by uptake hydrogenase small subunit: Emtol_2814; uptake hydrogenase large subunit: Emtol_2815.

The pathway described above: Nitrotoluene degradation - Emticicia oligotrophica
KEGG pathway eol00633
Class: Metabolism > Xenobiotics biodegradation and metabolism
